Glycerophospholipid metabolism in Marichromatium purpuratum 984

Class: Membrane lipid metabolism. Proteins placed by automatic annotation (unreviewed entries).

Member: glycerol-3-phosphate dehydrogenase [NAD(P)(+)] (EC 1.1.1.94); glycerol-3-phosphate dehydrogenase (NAD(+)) (EC 1.1.1.8). Genes: gpsA (MARPU_16585, W0E368)
  sn-glycerol 3-phosphate + NAD(+) = dihydroxyacetone phosphate + NADH + H(+) [RHEA:11092]
  sn-glycerol 3-phosphate + NADP(+) = dihydroxyacetone phosphate + NADPH + H(+) [RHEA:11096]
